Pathway: Circadian rhythm - fly - Trachypithecus francoisi (Francois's langur)
KEGG pathway tfn04711
Organism: Trachypithecus francoisi (Francois's langur) (Eukaryotes > Animals > Mammals > Primates)
Projected from a reference pathway through KEGG orthologs, so not all of it need apply to this organism.
Class: Organismal Systems > Environmental adaptation

[Interactions and regulation (reference wiring, genes placed by orthology)]
* 117070385 [CSNK1E] phosphorylates PER2.
* PER2 activates the complex of 117070385 [CSNK1E] + PER2.
* The complex of 117070385 [CSNK1E] + PER2 changes state to the complex of 117070385 [CSNK1E] + PER2.
* The complex of 117070385 [CSNK1E] + PER2 changes state to the complex of 117070385 [CSNK1E] + PER2.
* The complex of 117070385 [CSNK1E] + PER2 inhibits the complex of BMAL1 + CLOCK.
* The complex of BMAL1 + CLOCK induces expression of PER2 and HLF.
* HLF induces expression of CLOCK and BMAL1.
* The complex of LSM12/117080825 [LSM12] + ATXN2L/ATXN2 indirectly activates PER2.

[Genes]
* CLOCK (117085596): circadian locomoter output cycles protein kaput [K02223; EC 2.3.1.48]
* BMAL1 (117080835): aryl hydrocarbon receptor nuclear translocator-like protein 1 [K02296]
* PER2 (117094318): period circadian protein homolog 2 [K02633]
* GSK3B (117083458): glycogen synthase kinase-3 beta isoform X1 [K03083; EC 2.7.11.26]
* 117070385: casein kinase I isoform X1 [K08960; EC 2.7.11.1]
* HLF (117067256): hepatic leukemia factor [K09057]
* ATXN2L (117087579): ataxin-2-like protein isoform X1 [K23625]
* ATXN2 (117089395): ataxin-2 isoform X1 [K23625]
* LSM12 (117066898): protein LSM12 [K23643]
* 117080825: protein LSM12 [K23643]
